A KEGG organism pathway
Organism: eko
Derived from the reference map by orthology, which does not show that the pathway is active here.

## Reaction sequence 1
Step 1: beta-D-Glucose 6-phosphate => D-Glucono-1,5-lactone 6-phosphate. beta-D-Glucose 6-phosphate + NADP+ <=> D-Glucono-1,5-lactone 6-phosphate + NADPH + H+ (R02736, EC 1.1.1.363, 1.1.1.49). Catalysed by glucose-6-phosphate 1-dehydrogenase: EKO11_1918. Alternatively: beta-D-Glucose 6-phosphate + NAD+ <=> D-Glucono-1,5-lactone 6-phosphate + NADH + H+ (R10907, EC 1.1.1.363). Catalysed by glucose-6-phosphate 1-dehydrogenase: EKO11_1918.
Step 2: D-Glucono-1,5-lactone 6-phosphate => 6-Phospho-D-gluconate. D-Glucono-1,5-lactone 6-phosphate + H2O <=> 6-Phospho-D-gluconate (R02035, EC 3.1.1.31). Catalysed by 6-phosphogluconolactonase: EKO11_3119.
Step 3: 6-Phospho-D-gluconate => D-Ribulose 5-phosphate. 6-Phospho-D-gluconate + NADP+ <=> D-Ribulose 5-phosphate + CO2 + NADPH + H+ (R01528, EC 1.1.1.44). Catalysed by 6-phosphogluconate dehydrogenase: EKO11_1765. Alternatively: 6-Phospho-D-gluconate + NAD+ <=> D-Ribulose 5-phosphate + CO2 + NADH + H+ (R10221, EC 1.1.1.343). Catalysed by 6-phosphogluconate dehydrogenase: EKO11_1765.
Step 4: D-Ribulose 5-phosphate <=> D-Xylulose 5-phosphate (R01529, EC 5.1.3.1). Catalysed by ribulose-phosphate 3-epimerase: EKO11_0359.
Step 5: From the product of step 3: D-Ribulose 5-phosphate <=> D-Ribose 5-phosphate. D-Ribose 5-phosphate <=> D-Ribulose 5-phosphate (R01056, EC 5.3.1.6). Catalysed by ribose 5-phosphate isomerase A: EKO11_0818; ribose 5-phosphate isomerase B: EKO11_4228.
Step 6: D-Ribose 5-phosphate + D-Xylulose 5-phosphate <=> Sedoheptulose 7-phosphate + D-Glyceraldehyde 3-phosphate. Sedoheptulose 7-phosphate + D-Glyceraldehyde 3-phosphate <=> D-Ribose 5-phosphate + D-Xylulose 5-phosphate (R01641, EC 2.2.1.1). Catalysed by transketolase: EKO11_1273, EKO11_0792.
Step 7: Sedoheptulose 7-phosphate + D-Glyceraldehyde 3-phosphate <=> D-Erythrose 4-phosphate + D-Fructose 6-phosphate (R08575, EC 2.2.1.2). Catalysed by transaldolase: EKO11_1274, EKO11_3903.
Step 8: D-Erythrose 4-phosphate + D-Xylulose 5-phosphate <=> D-Fructose 6-phosphate + D-Glyceraldehyde 3-phosphate. D-Fructose 6-phosphate + D-Glyceraldehyde 3-phosphate <=> D-Erythrose 4-phosphate + D-Xylulose 5-phosphate (R01067, EC 2.2.1.1). Catalysed by transketolase: EKO11_1273, EKO11_0792.
Step 9: D-Fructose 6-phosphate <=> alpha-D-Glucose 6-phosphate. alpha-D-Glucose 6-phosphate <=> D-Fructose 6-phosphate (R13199, EC 5.3.1.9). Catalysed by glucose-6-phosphate isomerase: EKO11_4297.
Step 10: alpha-D-Glucose 6-phosphate <=> beta-D-Glucose 6-phosphate (R02739, EC 5.3.1.9). Catalysed by glucose-6-phosphate isomerase: EKO11_4297.

## Reaction sequence 2
Step 1: beta-D-Glucose 6-phosphate => D-Glucono-1,5-lactone 6-phosphate. Reaction R02736 (EKO11_1918), as in step 1 of reaction sequence 1.
Step 2: D-Glucono-1,5-lactone 6-phosphate => 6-Phospho-D-gluconate. Reaction R02035 (EKO11_3119), as in step 2 of reaction sequence 1.
Step 3: 6-Phospho-D-gluconate => 2-Dehydro-3-deoxy-6-phospho-D-gluconate. 6-Phospho-D-gluconate <=> 2-Dehydro-3-deoxy-6-phospho-D-gluconate + H2O (R02036, EC 4.2.1.12). Catalysed by phosphogluconate dehydratase: EKO11_1919.
Step 4: 2-Dehydro-3-deoxy-6-phospho-D-gluconate <=> D-Glyceraldehyde 3-phosphate + Pyruvate (R05605, EC 4.1.2.14). Catalysed by 2-dehydro-3-deoxyphosphogluconate aldolase / (4S)-4-hydroxy-2-oxoglutarate aldolase: EKO11_1920.

## Reaction sequence 3 (genes listed for only part of it)
Step 1: D-Ribulose 5-phosphate + Formaldehyde <=> D-arabino-Hex-3-ulose 6-phosphate. Reaction R05338. No gene is listed for this step.
Step 2: D-arabino-Hex-3-ulose 6-phosphate <=> D-Fructose 6-phosphate. Reaction R05339. No gene is listed for this step.
Step 3: D-Fructose 6-phosphate => D-Fructose 1,6-bisphosphate. ATP + D-Fructose 6-phosphate <=> ADP + D-Fructose 1,6-bisphosphate (R00756, EC 2.7.1.11). Catalysed by 6-phosphofructokinase 1: EKO11_4399; 6-phosphofructokinase 2: EKO11_2053.
Step 4: D-Fructose 1,6-bisphosphate <=> D-Glyceraldehyde 3-phosphate. D-Fructose 1,6-bisphosphate <=> Glycerone phosphate + D-Glyceraldehyde 3-phosphate (R01068, EC 4.1.2.13). Catalysed by fructose-bisphosphate aldolase, class II: EKO11_0806; fructose-bisphosphate aldolase, class I: EKO11_1657.

## Further reactions
D-Ribose 5-phosphate <=> 5-Phospho-alpha-D-ribose 1-diphosphate. ATP + D-Ribose 5-phosphate <=> AMP + 5-Phospho-alpha-D-ribose 1-diphosphate (R01049, EC 2.7.6.1). Catalysed by ribose-phosphate pyrophosphokinase: EKO11_2647.
2-Dehydro-3-deoxy-D-gluconate => 2-Dehydro-3-deoxy-6-phospho-D-gluconate. ATP + 2-Dehydro-3-deoxy-D-gluconate <=> ADP + 2-Dehydro-3-deoxy-6-phospho-D-gluconate (R01541, EC 2.7.1.45). Catalysed by 2-dehydro-3-deoxygluconokinase: EKO11_0213.
D-Fructose 1,6-bisphosphate => D-Fructose 6-phosphate. D-Fructose 1,6-bisphosphate + H2O <=> D-Fructose 6-phosphate + Orthophosphate (R00762, EC 3.1.3.11). Catalysed by fructose-1,6-bisphosphatase II: EKO11_0796; fructose-1,6-bisphosphatase I: EKO11_4079.
alpha-D-Glucose 6-phosphate <=> beta-D-Fructose 6-phosphate (R02740, EC 5.3.1.9). Catalysed by glucose-6-phosphate isomerase: EKO11_4297.
D-Gluconic acid => 6-Phospho-D-gluconate. ATP + D-Gluconic acid <=> ADP + 6-Phospho-D-gluconate (R01737, EC 2.7.1.12). Catalysed by gluconokinase: EKO11_0305, EKO11_4045.
D-Gluconic acid <=> 2-Keto-D-gluconic acid. D-Gluconic acid + NADP+ <=> 2-Keto-D-gluconic acid + NADPH + H+ (R01739, EC 1.1.1.215). Catalysed by glyoxylate/hydroxypyruvate/2-ketogluconate reductase: EKO11_0175.
alpha-D-Ribose 1-phosphate <=> D-Ribose 5-phosphate (R01057, EC 5.4.2.2, 5.4.2.7). Catalysed by phosphoglucomutase: EKO11_3189; phosphopentomutase: EKO11_0365, EKO11_3931.
2-Deoxy-D-ribose 1-phosphate <=> 2-Deoxy-D-ribose 5-phosphate (R02749, EC 5.4.2.7). Catalysed by phosphopentomutase: EKO11_0365, EKO11_3931.
2-Deoxy-D-ribose 5-phosphate <=> D-Glyceraldehyde 3-phosphate. 2-Deoxy-D-ribose 5-phosphate <=> D-Glyceraldehyde 3-phosphate + Acetaldehyde (R01066, EC 4.1.2.4). Catalysed by deoxyribose-phosphate aldolase: EKO11_3933.
D-Glucose => D-Glucono-1,5-lactone. D-Glucose + Ubiquinone <=> D-Glucono-1,5-lactone + Ubiquinol (R06620, EC 1.1.5.2). Catalysed by quinoprotein glucose dehydrogenase: EKO11_3792.
D-Ribose 1,5-bisphosphate => 5-Phospho-alpha-D-ribose 1-diphosphate. D-Ribose 1,5-bisphosphate + ATP <=> 5-Phospho-alpha-D-ribose 1-diphosphate + ADP (R06836, EC 2.7.4.23). Catalysed by ribose 1,5-bisphosphokinase: EKO11_4224.

The pathway described above: Pentose phosphate pathway - eko
KEGG pathway eko00030
Class: Metabolism > Carbohydrate metabolism

The pentose phosphate pathway is a process of glucose turnover that produces NADPH as reducing equivalents and pentoses as essential parts of nucleotides. There are two different phases in the pathway. One is irreversible oxidative phase in which glucose-6P is converted to ribulose-5P by oxidative decarboxylation, and NADPH is generated. The other is reversible non-oxidative phase in which phosphorylated sugars are interconverted to generate xylulose-5P, ribulose-5P, and ribose-5P. Phosphoribosyl pyrophosphate (PRPP) formed from ribose-5P is an activated compound used in the biosynthesis of histidine and purine/pyrimidine nucleotides. This pathway map also shows the Entner-Doudoroff pathway where 6-P-gluconate is dehydrated and then cleaved into pyruvate and glyceraldehyde-3P.

## Modules complete in this genome
Glucuronate degradation, glucuronate => pyruvate + glyceraldehyde-3P (M00061)
Pentose phosphate pathway (Pentose phosphate cycle) (M00004)
PRPP biosynthesis, ribose-5P => PRPP (M00005)
Pentose phosphate pathway, oxidative phase, glucose-6P => ribulose-5P (M00006)
Pentose phosphate pathway, non-oxidative phase, fructose-6P => ribose-5P (M00007)
Entner-Doudoroff pathway, glucose-6P => glyceraldehyde-3P + pyruvate (M00008)
Galacturonate degradation, bacteria, galacturonate => pyruvate + glyceraldehyde-3P (M00631)
